Organism: Prunus persica
Source: PpersicaCyc enzyme list, placed on PMN pathways by enzyme name (computationally predicted pathway/genome database)

Reaction steps:
1. (+)-7-epi-jasmonoyl-L-isoleucine + NADPH + dioxygen + H+ => (+)-7-epi-12-hydroxyjasmonoyl-L-isoleucine + NADP+ + H2O (EC 1.14.13)
   enzyme: jasmonoyl-L-amino acid 12-hydroxylase, encoded by Prupe.3G305600, Prupe.5G152200, Prupe.5G218500, Prupe.8G229500, Prupe.8G229200, Prupe.8G128700, Prupe.4G243600
2. (+)-7-epi-12-hydroxyjasmonoyl-L-isoleucine + a reduced [NADPH-hemoprotein reductase] + dioxygen => (+)-7-epi-12-oxojasmonoyl-L-isoleucine + an oxidized [NADPH-hemoprotein reductase] + 2 H2O
   no enzyme is linked to this step in the database
3. (+)-7-epi-12-oxojasmonoyl-L-isoleucine + a reduced [NADPH-hemoprotein reductase] + dioxygen => (+)-7-epi-12-hydroxy-12-oxojasmonoyl-L-isoleucine + H2O + an oxidized [NADPH-hemoprotein reductase] + H+
   no enzyme is linked to this step in the database
4. (+)-7-epi-12-hydroxyjasmonoyl-L-isoleucine + H2O => cis-tuberonic acid + L-isoleucine (EC 3.5.1.127)
   enzyme: jasmonoyl-L-isoleucine hydrolase, encoded by Prupe.3G053700, Prupe.1G090200, Prupe.1G260400, Prupe.2G320500, Prupe.1G494400, Prupe.3G187900, Prupe.7G215300
   follows step 1
5. UDP-α-D-glucose + cis-tuberonic acid => cis-tuberonic acid glucoside + UDP + H+ (EC 2.4.1.-)
   no enzyme is linked to this step in the database
6. tuberonic acid + 3'-phosphoadenylyl-sulfate => adenosine 3',5'-bisphosphate + a 12-hydroxyjasmonate sulfate + H+ (EC 2.8.2)
   enzyme: 12-hydroxyjasmonate sulfotransferase, encoded by Prupe.2G043800, Prupe.5G209100, Prupe.5G209600
   follows step 4

Genes (17): Prupe.3G305600, Prupe.5G152200, Prupe.5G218500, Prupe.8G229500, Prupe.8G229200, Prupe.8G128700, Prupe.4G243600, Prupe.3G053700, Prupe.1G090200, Prupe.1G260400, Prupe.2G320500, Prupe.1G494400, Prupe.3G187900, Prupe.7G215300, Prupe.2G043800, Prupe.5G209100, Prupe.5G209600

This is the pathway jasmonoyl-L-isoleucine inactivation

Identifier: PWY-7859
Pathway class: Metabolite Inactivation
Linked pathways: (+)-7-epi-jasmonoyl-L-isoleucine -> jasmonoyl-amino acid conjugates biosynthesis I
Expected taxonomic range: Viridiplantae
Expected taxonomic range: Viridiplantae
References: PMID 27459369, 17995915, 21576464, 25210037, 24467969, 12637544

Summary (from the reference record of this pathway):
Jasmonates, including the conjugate jasmonoyl-L-isoleucine (JA-ILe), are an important class of compounds, related to jasmonic acid, found in many, if not all, plant species. These compounds may participate in a number of biological processes including resistance to herbivores and some pathogens, senescence, reproductive development, and protection against ozone [PMID 16807821, 17513307, 19025383]. The hormonal action of jasmonate is controlled by the precise balance between its biosynthesis and inactivation. One of the main inactivation pathways is the oxidation of jasmonoyl-L-isoleucine at the C-12 position. Three successive oxidation steps, catalyzed by cytochromes P450 CYP94B3 and CYP94C1, can convert the compound to (+)-7-epi-12-hydroxyjasmonoyl-L-isoleucine (12-OHJA), (+)-7-epi-12-oxojasmonoyl-L-isoleucine and (+)-7-epi-12-hydroxy-12-oxojasmonoyl-L-isoleucine [PMID 22215670, 26164240]. The biological role of 12-OHJA is ambiguous. It has been shown to induce tuber formation in potatoes. It appears not to effect root growth and germination in tomato [PMID 17995915], although it does prompt distinct sets of transcriptional changes in that plant [PMID 17995915]. 12OH-JA-Ile is less effective than JA-Ile in promoting COI1-JAZ interaction, although it still maintains some activity as a receptor ligand [PMID 21576464]. 12COOH-JA-Ile, on the other hand, is completely inactive in promoting COI1-JAZ interaction [PMID 25210037]. A branching point exists at the level of (+)-7-epi-12-hydroxyjasmonoyl-L-isoleucine due to the action of hydrolases encoded by the ILL4 and ILL6 genes, which liberate the isoleucyl group, generating cis-tuberonic acid, which so far appears to be inactive. cis-tuberonic acid is known to be sulfated into a 12-hydroxyjasmonate sulfate (12-OHJA) [PMID 17995915] and glucosylated into cis-tuberonic acid glucoside [PMID 24467969]. No biological activity has been attributed to the sulfated 12-OHJA derivative. Unlike methyl JA, a 12-hydroxyjasmonate sulfate does not inhibit germination or root elongation in tomato seedlings [PMID 17995915]. Its fate is also not clear, but it is not likely to be a hydrolyzable storage form of hydroxyjasmonate because the Arabidopsis genome is not predicted to encode sulfatases [PMID 12637544].
